# PK18548.1 targets

Organism: Cannabis sativa
Source: PlantRegMap
Method: promoter scan with the factor's binding motif, no further support

Genes with the motif in their promoter (978):
PK13991.1 PK18640.1_3 PK14006.1_19 PK13062.1 PK09388.1_2 PK03862.3 PK08218.1_2 PK28657.1_3 PK25896.1 PK05192.2 PK18857.1 PK05075.1_3 PK24948.1 PK18418.1_2 PK02052.4 PK04850.2 PK11253.3 PK26207.1_2 PK28584.2_2 PK25127.1 PK23180.1_2 PK01354.1_3 PK00260.1_61 PK01817.1 PK02954.1_2
PK23517.1 PK15052.1 PK15084.1 PK15110.2 PK17271.1_4 PK11765.1_2 PK00650.2 PK24970.1_2 PK08145.2 PK05476.3 PK16299.1_94 PK07316.1 PK16985.2_2 PK24853.1_2 PK05117.1_3 PK22510.1 PK18605.1 PK23299.1_32 PK12927.1_3 PK06063.1 PK24068.4 PK26458.1_3 PK14006.1_26 PK00593.1 PK14006.1_2
PK22173.1 PK05912.1_4 PK15177.2 PK15425.1 PK07337.2 PK19023.1 PK04266.2_2 PK01781.1_2 PK12968.2 PK01354.1_2 PK18555.1_2 PK09408.4_5 PK23555.1_3 PK12132.21 PK05830.2_2 PK21626.1 PK03110.2_4 PK11710.1 PK05657.1_2 PK12987.1 PK17304.1 PK26997.1 PK08092.1 PK06509.1_2 PK02231.1
PK12083.1 PK18048.1 PK25885.1 PK10433.2 PK19308.2 PK06614.4_73 PK17625.1 PK19218.1 PK12131.3 PK29510.1 PK02992.1 PK25431.1 PK18999.1 PK11458.1 PK05814.2_2 PK04200.2_2 PK06351.2 PK22445.1_2 PK12562.1_5 PK07744.1 PK08656.1 PK12105.1_2 PK17534.1 PK19023.1_2 PK02889.1_3
PK25368.1_2 PK11524.1_4 PK00484.1 PK25064.1 PK04385.1_11 PK22510.2 PK21696.1_2 PK04266.2_3 PK15966.1_2 PK08117.2_3 PK24324.1 PK22948.1_2 PK24037.1 PK08072.1 PK19887.1 PK00260.1_169 PK04441.1 PK15323.1_3 PK01023.14_18 PK04852.1 PK05192.1 PK21296.2_4 PK11368.1 PK26178.1 PK01781.1
PK01354.1_4 PK04875.1_4 PK19308.1_3 PK12344.2 PK00997.1_4 PK15649.1 PK10840.4_2 PK24953.1 PK02987.2_203 PK16299.1_149 PK08310.2 PK29219.1_2 PK24689.1 PK03384.1 PK23105.1_2 PK17103.1_3 PK05939.1 PK22857.1 PK26352.1_3 PK17844.1 PK23531.1_2 PK16212.1_4 PK04085.1 PK03312.1_3 PK05090.2
PK16985.2_3 PK22231.1_2 PK20635.1 PK02987.4_243 PK01749.1_2 PK12927.1 PK16020.1 PK22937.1 PK12697.1 PK24830.1_3 PK27754.1 PK10448.1 PK17625.1_2 PK28268.1_2 PK14006.1_11 PK14384.1 PK27413.1 PK24750.1_3 PK17286.1 PK10049.1_3 PK03358.1 PK14407.1_2 PK14548.1_21 PK08228.1_2 PK11611.1
PK01146.5 PK03405.1 PK16332.1 PK00484.2 PK11526.1_4 PK19900.1 PK00593.1_2 PK15879.1_2 PK24068.4_2 PK27150.1_2 PK24948.1_2 PK22721.1 PK05543.1 PK18413.1 PK24830.1_2 PK22149.1 PK10249.1 PK11669.1 PK06007.1 PK18587.1_21 PK01038.7_6 PK17298.1 PK02083.3_2 PK24019.1_2 PK19708.1
PK17266.2_3 PK16721.1 PK15390.1_5 PK01615.5 PK00182.1_4 PK06896.1_4 PK25818.1_2 PK04073.1 PK22439.1 PK16212.1_2 PK01924.1 PK00384.1_2 PK08469.2 PK06243.1_3 PK08681.4 PK24068.3 PK07569.2 PK05781.2 PK16175.1_3 PK20917.2 PK18849.1_2 PK18077.1 PK00592.1_3 PK28376.1 PK04842.2
PK12606.2_2 PK07645.1 PK22282.1 PK11524.1_2 PK03113.1 PK13660.1 PK17716.1 PK21336.1_4 PK05121.1_5 PK20244.1 PK09457.2 PK10944.2 PK14407.1_3 PK16147.1_2 PK14182.1_2 PK10184.1 PK02409.1 PK19308.2_2 PK18460.1_2 PK00384.2 PK25460.1 PK27754.1_2 PK22937.1_2 PK08656.1_2 PK25450.1_2
PK17802.1 PK05830.2 PK04938.1 PK05121.1_4 PK12987.1_2 PK08179.1 PK17276.1_2 PK12927.1_4 PK17103.1 PK12709.1_2 PK11279.2_2 PK22028.1_2 PK04831.1 PK07253.1 PK26650.1 PK17292.1_2 PK05465.1 PK21940.1 PK22529.2 PK09288.1_2 PK25450.1 PK16046.1 PK28467.1 PK09709.2 PK18453.1
PK10370.2 PK21996.1 PK17223.2 PK19145.1_17 PK13350.4 PK28947.1 PK03585.1 PK00168.3 PK10377.3_2 PK02849.1 PK20122.2 PK00182.1 PK09419.1 PK21161.1_3 PK01487.1_85 PK08862.1_3 PK18640.2 PK16212.1_3 PK01700.1 PK01808.1_2 PK18857.1_2 PK09408.4 PK11279.1_3 PK18832.1_2 PK18536.1_2
PK01305.1_2 PK01023.14_72 PK26801.1 PK04073.1_2 PK24853.1 PK00960.1 PK02985.2_8 PK09143.1 PK07942.1 PK01146.2 PK05344.1 PK14045.1_2 PK22262.1 PK04774.1 PK29518.1_2 PK07385.1 PK22739.1_2 PK02083.4 PK06157.1_2 PK26345.1_2 PK18836.1_2 PK09633.1 PK02161.1 PK17508.1_2 PK11524.1_3
PK05090.1 PK24708.1 PK19887.1_2 PK17381.2_2 PK14006.1_4 PK29647.1_4 PK18849.2 PK00148.1 PK00962.1_3 PK09997.1_3 PK07845.2 PK22277.1_2 PK00984.2 PK08940.1 PK01655.1 PK28123.1_2 PK08756.1 PK14640.1 PK05117.2 PK02954.1 PK20054.1_2 PK15390.1_6 PK05814.1_2 PK20491.1_2 PK18624.1_2
PK20250.1 PK29243.1 PK06157.1 PK22014.2_2 PK12694.1_5 PK18751.1_4 PK20374.1 PK13689.1_4 PK03339.2 PK21034.1 PK17728.1_2 PK13214.1_2 PK14252.1 PK21475.1_2 PK27433.1 PK03763.2 PK06284.2_2 PK04401.1 PK10049.1_2 PK29518.1_3 PK24802.1 PK13692.3_2 PK22040.1_3 PK13505.1 PK24381.1_2
PK14362.1 PK00285.2_2 PK24590.1 PK25064.1_2 PK07253.1_2 PK28054.1 PK01354.2_3 PK08902.1_5 PK07367.1_2 PK06243.1 PK10433.5_3 PK14071.1 PK25653.2 PK05697.1 PK02810.1 PK13350.1_4 PK06913.2 PK04770.1_4 PK02278.2_2 PK02083.2 PK02083.2_2 PK19932.1_3 PK02827.2 PK24021.1 PK26544.1
PK22262.1_2 PK06007.2 PK13611.1_5 PK12105.1 PK00437.1 PK00136.7 PK18418.1_3 PK21536.1 PK11584.1 PK09355.1_3 PK03904.1_2 PK25161.1 PK15417.1 PK02889.1_2 PK18859.1 PK27309.1 PK27173.1 PK07929.2 PK28630.1_2 PK12007.5 PK23955.1 PK07594.1_2 PK11469.1 PK06284.1 PK22610.2
PK04500.2_3 PK09061.1 PK02052.3_5 PK05316.1 PK06734.1_3 PK20841.2_2 PK14607.1 PK07494.1 PK09143.1_2 PK04852.1_2 PK16805.2 PK11404.1_2 PK18999.2 PK02278.1_3 PK09419.1_2 PK14546.1 PK05752.2 PK10153.1 PK10433.2_2 PK06772.1 PK17271.1_5 PK21219.1_20 PK09001.2_4 PK17535.1 PK28657.1_2
PK15547.1_3 PK09836.1_2 PK27303.1_3 PK10561.1 PK20821.1_2 PK25918.1 PK08469.1 PK16299.1_351 PK27383.1_2 PK20841.1_2 PK06233.1_6 PK27607.1_2 PK01146.1 PK03862.1_4 PK15177.2_2 PK23531.1 PK18281.1 PK06636.1_2 PK09727.1 PK20587.1_6 PK25510.2 PK18165.1 PK19400.1 PK28557.2_3 PK29270.1
PK07058.1 PK03545.1_2 PK05908.1 PK07963.1_3 PK08901.1 PK04276.1 PK01807.1_4 PK21672.1 PK07029.1 PK18462.1_2 PK12968.1 PK17529.1_7 PK23509.1_2 PK22231.1 PK29416.1 PK23299.1_36 PK26964.1 PK06555.1_2 PK18043.1 PK07029.1_2 PK16078.1_2 PK15110.1_3 PK22411.1_2 PK11931.1_2 PK05741.1
PK25576.1 PK06284.2 PK03312.1 PK03811.1_2 PK29047.1 PK06772.1_3 PK24820.1_3 PK22028.1 PK17988.1_3 PK02849.1_2 PK17598.1 PK02998.2_3 PK27405.1 PK23864.1_2 PK20049.1 PK15658.2 PK08422.1 PK02052.3_2 PK19308.1_2 PK18276.1 PK00285.1 PK11469.1_2 PK13881.1 PK04724.1_2 PK06498.1
PK17508.1 PK07122.1 PK21166.1_4 PK23162.2 PK16985.1_2 PK17495.2 PK14843.1 PK20283.1_2 PK03053.3 PK10701.1_4 PK06284.1_3 PK03010.1_2 PK12020.1_5 PK26352.1_2 PK00756.1 PK06896.2_2 PK11931.2_2 PK17304.1_2 PK05316.1_2 PK05094.8 PK26779.1 PK12642.1_2 PK00995.2_2 PK23322.1_2 PK28657.1_4
PK13738.1 PK19027.1 PK25297.1 PK01354.2 PK15465.1 PK14828.1 PK07197.1_2 PK02579.1 PK08637.1 PK21475.1 PK12131.3_2 PK14153.1 PK05030.1 PK12719.1 PK19930.1 PK08614.1 PK22545.1 PK12538.1_2 PK24759.1 PK07367.1 PK28455.1 PK29498.1_2 PK07014.1_2 PK02579.1_2 PK22960.1_7
PK13346.1_2 PK01655.1_2 PK02684.2 PK02082.1 PK22990.1_2 PK21678.1_4 PK23101.1 PK28214.1 PK02083.4_2 PK07912.2_4 PK07942.1_2 PK05912.3 PK07093.1 PK18549.1_197 PK07024.1 PK24051.3 PK18751.1_5 PK09295.1_5 PK16560.1 PK05094.6 PK22109.1_5 PK02083.1 PK00349.1 PK02793.1_2 PK06665.1
PK17495.3 PK16455.1_4 PK08650.1 PK23733.1 PK00548.2_2 PK08000.1 PK08320.1 PK02351.2 PK07569.1 PK26565.1_2 PK06930.1_2 PK05912.1_6 PK19235.1 PK04685.1 PK17088.1 PK25293.1_45 PK21986.1 PK21657.1 PK01860.1 PK24830.1 PK08641.2 PK13066.1 PK17266.2_2 PK02985.1_9 PK10342.1_4
PK07045.1 PK26838.1_2 PK18624.1 PK22282.1_2 PK11789.1 PK02393.2 PK08730.1 PK06614.4_198 PK05721.1 PK08950.2 PK09005.1_2 PK02902.1_4 PK07122.1_2 PK01487.1_427 PK20118.1_2 PK06378.1_3 PK13062.1_2 PK04200.2 PK03606.1 PK16299.1_72 PK09285.1_4 PK14831.1_2 PK10839.2 PK11977.3_3 PK24660.1_2
PK14384.5 PK09997.1 PK00182.2 PK23534.1 PK00652.1 PK14033.1_4 PK20019.1 PK28486.1 PK07637.1_3 PK17310.1 PK05814.2 PK03177.1_4 PK04685.1_2 PK06284.1_4 PK05094.2_2 PK13762.2_14 PK17381.3 PK11808.2_2 PK26719.1 PK25383.1 PK10944.2_2 PK03405.1_2 PK28486.1_2 PK19123.1 PK12572.1_3
PK16482.1 PK25560.1 PK06374.1 PK09408.3_4 PK23555.1_4 PK28268.1 PK26838.1 PK28630.1 PK23462.1_3 PK02684.3 PK03214.2 PK22545.1_2 PK01864.1 PK06896.1_3 PK07218.1 PK01561.1 PK13611.1_4 PK02161.1_2 PK28701.1_2 PK28735.1 PK11240.2 PK05752.2_2 PK10173.1_2 PK29240.1_2 PK27396.1
PK17292.1 PK11626.1_3 PK12694.1_4 PK09172.1 PK24381.1 PK22277.1 PK18859.4 PK16985.2 PK06772.1_2 PK11601.1 PK17271.1_3 PK15288.1 PK02083.3 PK11368.1_2 PK26637.2_2 PK05781.1_4 PK28351.1 PK01749.1 PK00345.1_2 PK23207.1 PK28413.1 PK10805.1_2 PK01681.2 PK14086.1_3 PK08280.2
PK14704.1 PK09993.5 PK24482.1_2 PK05657.1 PK17889.1 PK09288.1 PK07976.2_2 PK01512.1 PK15303.1 PK14505.1 PK24802.1_2 PK23864.1_4 PK12156.2 PK25865.1 PK08902.1_6 PK22768.1 PK02487.2 PK01797.1_2 PK12642.1 PK10433.5_2 PK19149.2 PK20917.2_2 PK22610.1_3 PK19686.1 PK11880.1
PK15295.1 PK10701.2_2 PK12457.3 PK06896.2_3 PK20118.1 PK27025.1_2 PK12083.1_5 PK12579.1_3 PK09890.1 PK17525.1 PK08541.1 PK04881.1 PK15658.1 PK27657.1 PK13290.1 PK00054.1_2 PK20881.2 PK14215.1 PK03956.1_2 PK05121.3_2 PK06205.1 PK01734.2 PK01829.2 PK11887.1 PK08113.1
PK22040.1 PK12267.1 PK16768.1 PK28612.1_2 PK18885.1_3 PK06930.2_2 PK09408.1_6 PK03113.1_2 PK15360.2_2 PK22445.1 PK23752.1 PK21657.1_3 PK20917.3 PK03766.1 PK08117.1_5 PK15715.1 PK07197.1 PK07932.1_3 PK01681.1 PK17137.1 PK06913.2_3 PK03729.1_2 PK02278.1_4 PK10342.1_3 PK11404.1
PK05845.2_2 PK04881.1_2 PK08036.1 PK13689.1_2 PK00984.1_2 PK28123.1_4 PK16721.2 PK22347.1 PK00132.1_3 PK22946.1_3 PK06913.1_4 PK14280.1_4 PK03110.1_4 PK06378.1_2 PK08994.1 PK01487.1_811 PK25826.1 PK01190.3 PK09892.1 PK23116.1 PK27070.1 PK25436.1 PK01354.2_2 PK02838.2_5 PK17045.1_2
PK16175.1_5 PK16517.2_3 PK19034.1 PK06610.4 PK17381.3_2 PK22350.1 PK27070.1_49 PK10903.2 PK02827.1 PK10840.3 PK01118.1_2 PK21315.1 PK12457.2 PK00285.1_2 PK09684.1 PK08950.2_2 PK03171.2_2 PK17897.1 PK17720.1_2 PK01114.1 PK00182.2_4 PK00278.1_3 PK12894.1 PK11977.3_4 PK08422.1_2
PK09664.2 PK04500.2_2 PK24660.1 PK10805.1 PK11786.1 PK18538.1 PK19931.1 PK16844.1_2 PK04910.2_2 PK06715.1 PK07266.1_4 PK25127.1_2 PK00285.2 PK16455.1 PK28093.1 PK05814.1 PK06036.1 PK09664.1_3 PK00132.1_2 PK17381.2 PK09408.2_3 PK10657.1_2 PK05969.2 PK05781.1_2 PK16367.2
PK24708.1_2 PK06719.1 PK28701.1_3 PK07790.2 PK07218.1_2 PK14086.1 PK15493.1 PK09631.1 PK23207.1_2 PK23092.1 PK08218.1 PK10377.3_3 PK07314.1_3 PK23292.1 PK21296.2 PK17263.1 PK22538.1 PK10584.2 PK17716.1_2 PK23292.1_2 PK00932.1_2 PK14686.1_3 PK10026.1 PK09727.1_2 PK05246.1
PK10657.1 PK15587.1_2 PK16099.1 PK09408.4_4 PK20484.1 PK12651.1_2 PK28413.1_2 PK19708.3 PK11524.1_5 PK21129.1_3 PK11240.4 PK07912.1_3 PK11167.1_2 PK21065.1_2 PK18885.1_2 PK01855.1 PK22990.1 PK05117.2_2 PK03763.2_3 PK12268.1_2 PK29730.1 PK21161.1_2 PK01787.1 PK26796.1_3 PK25419.1
PK17271.1_2 PK06913.2_2 PK07032.1_4 PK14362.1_2 PK07976.2_3 PK06896.2_4 PK15811.1_2 PK21395.1_6 PK08117.1_3 PK03028.1 PK18098.1 PK05563.2 PK19271.1_2 PK26813.1 PK23200.1_3 PK02278.2_3 PK14050.1 PK03103.1_2 PK19720.1 PK06433.2 PK23555.1_2 PK18462.1 PK01734.2_2 PK00917.2 PK02793.1_3
PK26702.1_2 PK18885.1_4 PK18851.1_6 PK03724.2 PK02793.1 PK17335.1 PK03763.2_2 PK10840.4 PK19159.1_2 PK05121.3 PK12808.1 PK14006.1_21 PK05246.1_2 PK13229.1 PK14457.1 PK07014.2_2 PK09993.5_2 PK14483.1 PK09408.4_6 PK01865.1_2 PK25892.1_4 PK18608.1_2 PK00548.2 PK14086.1_2 PK11253.5
PK02083.1_2 PK04702.1_9 PK06502.1
